Myo-inositol degradation into D-glucuronate in Cepphus grylle

Class: Polyol metabolism. Proteins placed by automatic annotation (unreviewed entries).

Sub-pathway: D-glucuronate from myo-inositol
Step 1 of 1: inositol oxygenase (EC 1.13.99.1). Genes: Miox (CEPGRY_R13576, A0A7L3S9T2)
  myo-inositol + O2 = D-glucuronate + H2O + H(+) [RHEA:23696]
